Protein export - Ectopseudomonas toyotomiensis
KEGG pathway pty03060
Organism: Ectopseudomonas toyotomiensis (Prokaryotes > Bacteria > other Gammaproteobacteria > Ectopseudomonas)
The steps and any description are KEGG's general ones. This genome's genes are matched to them by orthology.
Class: Genetic Information Processing > Folding, sorting and degradation

The protein export is the active transport of proteins from the cytoplasm to the exterior of the cell, or to the periplasmic compartment in Gram-negative bacteria. The sec dependent pathway is the general protein export system that transports newly synthesized proteins into or across the cell membrane. The translocation channel is formed from a conserved trimeric membrane protein complex, called the Sec61/SecY complex. The twin-arginine translocation (Tat) pathway is another protein transport system that transports folded proteins in bacteria, archaea, and chloroplasts. Many Tat systems comprise three functionally different membrane proteins, TatA, TatB, and TatC, but TatA and TatE seem to have overlapping functions, with TatA having by far the more important role.

## Genes
- secY (JWV26_06725): preprotein translocase subunit SecY [K03076]
- secE (JWV26_06890): preprotein translocase subunit SecE [K03073]
- secG (JWV26_05105): preprotein translocase subunit SecG [K03075]
- secD (JWV26_04380): protein translocase subunit SecD [K03072]
- secF (JWV26_04375): protein translocase subunit SecF [K03074]
- yajC (JWV26_04385): preprotein translocase subunit YajC [K03210]
- yidC (JWV26_10220): membrane protein insertase YidC [K03217]
- secA (JWV26_15655): preprotein translocase subunit SecA [K03070; EC 7.4.2.8]
- secB (JWV26_08210): protein-export chaperone SecB [K03071]
- ffh (JWV26_04105): signal recognition particle protein [K03106; EC 3.6.5.4]
- ffs (JWV26_20765): signal recognition particle sRNA small type [K01983]
- ftsY (JWV26_07900): signal recognition particle-docking protein FtsY [K03110]
- tatA (JWV26_13230): twin-arginine translocase TatA/TatE family subunit [K03116]
- tatB (JWV26_13225): Sec-independent protein translocase subunit TatB [K03117]
- tatC (JWV26_13220): twin-arginine translocase subunit TatC [K03118]
- lepB (JWV26_18020): signal peptidase I [K03100; EC 3.4.21.89]
- lspA (JWV26_15770): signal peptidase II [K03101; EC 3.4.23.36]
